Organism: Homo sapiens
Evidence: text mining, prediction, high-throughput screens or automatic expansion of pathway diagrams; not curated as such by hand

Text-mined or predicted regulation:
- Transcription factors without a cited paper, each regulates transcription of [this gene product]: ZNF263 [PAZAR, DoRothEA confidence D]

Target: RPP21
Identifier: Q9H633
Protein name: Ribonuclease P protein subunit p21